Organism: Dehalogenimonas alkenigignens. Proteins placed by automatic annotation (unreviewed entries).

Sub-pathway: L-glutamate 5-semialdehyde from L-glutamate
Step 1 of 2: glutamate 5-kinase (EC 2.7.2.11). Genes: proB (DEALK_10350, A0A0W0GI30)
  L-glutamate + ATP = L-glutamyl 5-phosphate + ADP [RHEA:14877]
Step 2 of 2: glutamate-5-semialdehyde dehydrogenase (EC 1.2.1.41). Genes: proA (DEALK_10240, A0A0W0GI16)
  L-glutamate 5-semialdehyde + phosphate + NADP(+) = L-glutamyl 5-phosphate + NADPH + H(+) [RHEA:19541]

Sub-pathway: L-proline from L-glutamate 5-semialdehyde
Step 1 of 1: pyrroline-5-carboxylate reductase (EC 1.5.1.2). Genes: proC (DEALK_01440, A0A0W0GKY3)
  L-proline + NAD(+) = (S)-1-pyrroline-5-carboxylate + NADH + 2 H(+) [RHEA:14105]
  L-proline + NADP(+) = (S)-1-pyrroline-5-carboxylate + NADPH + 2 H(+) [RHEA:14109]

Pathway: L-proline biosynthesis (amino-acid biosynthesis) in Dehalogenimonas alkenigignens.
